Organism: Solanum lycopersicum
Source: MapMan bin assignment (PLAZA 5.0)

Genes assigned to this bin (3):
- LOC101265769 (large ribosomal subunit protein eL19y)
- Solyc06g009210.4
- Solyc09g031760.1

MapMan bin: Protein biosynthesis > ribosome biogenesis > large ribosomal subunit (LSU) > LSU proteome > component RPL19
Identifier: 17.1.2.1.20
Parent bin: Protein biosynthesis > ribosome biogenesis > large ribosomal subunit (LSU) > LSU proteome
